One subsystem of EMBL GEMs Actinomadura latina NBRC 106108, a genome-scale metabolic model of Actinomadura latina NBRC 106108: 33 reactions and 24 genes.
The model file names no subsystems; reactions are grouped by the subsystem or pathway that their identifiers have in BiGG, VMH, KEGG or MetaCyc, so a group may be only a fragment of its pathway.

1. Acetaldehyde reversible transport
   Acetaldehyde [extracellular space] ⇌ Acetaldehyde [cytosol]
   Genes: none (spontaneous)

2. L alanine reversible transport via proton symport
   L-Alanine [extracellular space] + H+ [extracellular space] ⇌ L-Alanine [cytosol] + H+ [cytosol]
   Genes: WP_083946517.1

3. D arabinose reversible transport
   D Arabinose [extracellular space] ⇌ D Arabinose [cytosol]

4. L arganine reversible transport via proton symport
   L-Arginine [extracellular space] + H+ [extracellular space] → L-Arginine [cytosol] + H+ [cytosol]
   Genes: WP_067635969.1

5. ARGtiDF
   L-Arginine [extracellular space] ⇌ L-Arginine [cytosol]
   Genes: WP_067639067.1

6. CAATPS
   ATP [cytosol] + 2 Calcium [cytosol] + H2O [cytosol] → ADP [cytosol] + Phosphate [cytosol] + 2 Calcium [extracellular space] + H+ [extracellular space]
   Genes: WP_083946607.1

7. CO2 transporter via diffusion
   CO2 [extracellular space] ⇌ CO2 [cytosol]
   Genes: none (spontaneous)

8. D lactate transport via proton symport
   H+ [extracellular space] + D-Lactate [extracellular space] ⇌ H+ [cytosol] + D-Lactate [cytosol]
   Genes: WP_067635360.1

9. Deoxyribose transport via ABC system
   ATP [cytosol] + H2O [cytosol] + Deoxyribose [extracellular space] → ADP [cytosol] + H+ [cytosol] + Phosphate [cytosol] + Deoxyribose [cytosol]

10. Ethanolamine transport via diffusion  extracellular
   Ethanolamine [extracellular space] ⇌ Ethanolamine [cytosol]

11. D-glucose transport in via proton symport
   D-Glucose [extracellular space] + H+ [extracellular space] → D-Glucose [cytosol] + H+ [cytosol]
   Genes: WP_067634074.1

12. Glyceraldehyde facilitated diffusion
   D-Glyceraldehyde [extracellular space] ⇌ D-Glyceraldehyde [cytosol]
   Genes: WP_067639565.1

13. Glycolate transport via proton symport, reversible
   Glycolate [extracellular space] + H+ [extracellular space] ⇌ Glycolate [cytosol] + H+ [cytosol]
   Genes: WP_067635360.1

14. Glycerol transport via channel
   Glycerol [cytosol] ⇌ Glycerol [extracellular space]
   Genes: WP_067639565.1

15. Glycine reversible transport via proton symport
   Glycine [extracellular space] + H+ [extracellular space] ⇌ Glycine [cytosol] + H+ [cytosol]
   Genes: WP_083946517.1

16. Guanine reversible transport via proton symport
   Guanine [extracellular space] + H+ [extracellular space] → Guanine [cytosol] + H+ [cytosol]
   Genes: WP_067631619.1

17. H2O transport via diffusion
   H2O [extracellular space] ⇌ H2O [cytosol]
   Genes: none (spontaneous)

18. H2St
   Hydrogen sulfide [extracellular space] ⇌ Hydrogen sulfide [cytosol]
   Genes: none (spontaneous)

19. Hypoxanthine reversible transport via proton symport
   H+ [extracellular space] + Hypoxanthine [extracellular space] → H+ [cytosol] + Hypoxanthine [cytosol]
   Genes: WP_067631619.1

20. Potassium reversible transport  via proton symport
   H+ [extracellular space] + Potassium [extracellular space] → H+ [cytosol] + Potassium [cytosol]
   Genes: WP_067634126.1

21. L lactate reversible transport via proton symport
   H+ [extracellular space] + L-Lactate [extracellular space] ⇌ H+ [cytosol] + L-Lactate [cytosol]
   Genes: WP_067635360.1

22. LYStiDF
   L-Lysine [extracellular space] ⇌ L-Lysine [cytosol]
   Genes: WP_067639067.1

23. Melibiose transport in via symport
   H+ [extracellular space] + Melibiose [extracellular space] → H+ [cytosol] + Melibiose [cytosol]
   Genes: WP_067635631.1

24. Sodium proton antiporter  HNA is 11
   Sodium [cytosol] + H+ [extracellular space] → H+ [cytosol] + Sodium [extracellular space]
   Genes: WP_067628357.1 or WP_067628996.1 or WP_067631704.1 or WP_067631706.1 or WP_067631707.1 or WP_067634887.1 or WP_067640202.1

25. Ammonia reversible transport
   Ammonium [extracellular space] ⇌ Ammonium [cytosol]
   Genes: WP_067632137.1 (can also be spontaneous)

26. NMN permease
   NMN [extracellular space] → NMN [cytosol]
   Genes: WP_083946774.1

27. O2 transport  diffusion
   O2 [extracellular space] ⇌ O2 [cytosol]
   Genes: none (spontaneous)

28. Ornithine transport via diffusion
   Ornithine [extracellular space] ⇌ Ornithine [cytosol]
   Genes: WP_067639067.1

29. Phosphate reversible transport via symport
   H+ [extracellular space] + Phosphate [extracellular space] ⇌ H+ [cytosol] + Phosphate [cytosol]
   Genes: WP_083946532.1

30. Pantothenate reversible transport via proton symport
   H+ [extracellular space] + (R)-Pantothenate [extracellular space] ⇌ H+ [cytosol] + (R)-Pantothenate [cytosol]
   Genes: WP_067633952.1

31. L proline reversible transport via proton symport
   H+ [extracellular space] + L-Proline [extracellular space] ⇌ H+ [cytosol] + L-Proline [cytosol]
   Genes: WP_067635356.1 or WP_083946517.1 or WP_083947031.1

32. Spermidine transport out via proton antiport
   Spermidine [cytosol] + H+ [extracellular space] → H+ [cytosol] + Spermidine [extracellular space]
   Genes: WP_067633642.1

33. Urea transport via facilitate diffusion
   Urea [extracellular space] ⇌ Urea [cytosol]
   Genes: WP_067639565.1

Genes: WP_083946517.1, WP_067635969.1, WP_067639067.1, WP_083946607.1, WP_067635360.1, WP_067634074.1, WP_067639565.1, WP_067631619.1, WP_067634126.1, WP_067635631.1, WP_067628357.1, WP_067628996.1, WP_067631704.1, WP_067631706.1, WP_067631707.1, WP_067634887.1, WP_067640202.1, WP_067632137.1, WP_083946774.1, WP_083946532.1, WP_067633952.1, WP_067635356.1, WP_083947031.1, WP_067633642.1

Subsystem: Transport, extracellular